Pathway: Non-homologous end-joining - Gigantopelta aegis (peltospirid snail)
KEGG pathway gae03450
Organism: Gigantopelta aegis (peltospirid snail) (Eukaryotes > Animals > other Protostomes > Mollusks)
The steps and any description are KEGG's general ones. This genome's genes are matched to them by orthology.
Class: Genetic Information Processing > Replication and repair

[Genes]
  121384170: DNA polymerase lambda-like [K03512; EC 2.7.7.7, 4.2.99.-]
  121383328: DNA-directed DNA/RNA polymerase mu-like isoform X1 [K03513; EC 2.7.7.7]
  121388564: flap endonuclease 1-like [K04799; EC 3.1.-.-]
  121379650: DNA-dependent protein kinase catalytic subunit-like [K06642; EC 2.7.11.1]
  121375657: DNA ligase 4-like [K10777; EC 6.5.1.1]
  121380228: LOW QUALITY PROTEIN: double-strand break repair protein MRE11-like [K10865]
  121375736: DNA repair protein RAD50-like [K10866; EC 3.6.-.-]
  121381551: X-ray repair cross-complementing protein 6-like [K10884]
  121377929: X-ray repair cross-complementing protein 5-like [K10885]
  121380494: DNA repair protein XRCC4-like isoform X1 [K10886]
  121368882: uncharacterized protein DDB_G0290685-like [K10887; EC 3.1.-.-]
  121385277: non-homologous end-joining factor 1-like [K10980]
